Pentose and glucuronate interconversions - Podarcis muralis (common wall lizard)
KEGG pathway pmua00040
Organism: Podarcis muralis (common wall lizard) (Eukaryotes > Animals > Reptiles > Squamata)
Derived from the reference map by orthology, which does not show that the pathway is active here.
Class: Metabolism > Carbohydrate metabolism

## Glucuronate pathway (uronate pathway) (module M00014, complete in this genome)
1. UDP-glucose <=> UDP-glucuronate. UDP-glucose + H2O + 2 NAD+ <=> UDP-glucuronate + 2 NADH + 2 H+ (R00286, EC 1.1.1.22). Catalysed by UDPglucose 6-dehydrogenase: UGDH (114604768).
2. UDP-glucuronate <=> beta-D-Glucuronoside. UDP-glucuronate + ROH <=> UDP + beta-D-Glucuronoside (R01383, EC 2.4.1.17). Catalysed by glucuronosyltransferase: 114581880, 114582002, 114582625, 114582812, 114583241, 114583680, 114583729.
3. beta-D-Glucuronoside => D-Glucuronate. H2O + beta-D-Glucuronoside <=> D-Glucuronate + Alcohol (R01478, EC 3.2.1.31). Catalysed by beta-glucuronidase: GUSB (114585927); klotho: KL (114595792).
4. D-Glucuronate <=> L-Gulonate. L-Gulonate + NADP+ <=> D-Glucuronate + NADPH + H+ (R01481, EC 1.1.1.2). Catalysed by alcohol dehydrogenase (NADP+): AKR1A1 (114599099).
5. L-Gulonate <=> 3-Dehydro-L-gulonate. L-Gulonate + NAD+ <=> 3-Dehydro-L-gulonate + NADH + H+ (R02640, EC 1.1.1.45). Catalysed by L-gulonate 3-dehydrogenase: CRYL1 (114595713).
6. 3-Dehydro-L-gulonate <=> L-Xylulose. 3-Dehydro-L-gulonate <=> L-Xylulose + CO2 (R01905, EC 4.1.1.34). Catalysed by dehydro-L-gulonate decarboxylase: BKGD (114595626).
7. L-Xylulose <=> Xylitol. Xylitol + NADP+ <=> L-Xylulose + NADPH + H+ (R01904, EC 1.1.1.10). Catalysed by L-xylulose reductase: DCXR (114589689).
8. Xylitol <=> D-Xylulose. Xylitol + NAD+ <=> D-Xylulose + NADH + H+ (R01896, EC 1.1.1.14). Catalysed by L-iditol 2-dehydrogenase: SORD (114584327).
9. D-Xylulose <=> D-Xylulose 5-phosphate. ATP + D-Xylulose <=> ADP + D-Xylulose 5-phosphate (R01639, EC 2.7.1.17). Catalysed by xylulokinase: XYLB (114607094).

## Further reactions
* D-Glucose 1-phosphate => UDP-glucose. UTP + D-Glucose 1-phosphate <=> Diphosphate + UDP-glucose (R00289, EC 2.7.7.9). Catalysed by UTP--glucose-1-phosphate uridylyltransferase: UGP2 (114593502).
* Xylitol <=> D-Xylose. Xylitol + NADP+ <=> D-Xylose + NADPH + H+ (R01431, EC 1.1.1.21). Catalysed by aldehyde reductase: 114605229.
* D-Xylose => D-Xylonolactone. D-Xylose + NADP+ <=> D-Xylonolactone + NADPH + H+ (R01430, EC 1.1.1.179). Catalysed by dihydrodiol dehydrogenase / D-xylose 1-dehydrogenase (NADP): 114582606, 114582681, 114582780.
* D-Ribulose 5-phosphate <=> D-Xylulose 5-phosphate (R01529, EC 5.1.3.1). Catalysed by ribulose-phosphate 3-epimerase: RPE (114583604).
* D-Ribulose <=> D-Ribulose 5-phosphate. ATP + D-Ribulose <=> ADP + D-Ribulose 5-phosphate (R01526, EC 2.7.1.47). Catalysed by D-ribulokinase: FGGY (114598916).
* L-Arabitol <=> L-Arabinose. L-Arabitol + NAD+ <=> L-Arabinose + NADH + H+ (R01758, EC 1.1.1.21). Catalysed by aldehyde reductase: 114605229.
* L-Arabitol <=> L-Arabinose. L-Arabitol + NADP+ <=> L-Arabinose + NADPH + H+ (R01759, EC 1.1.1.21). Catalysed by aldehyde reductase: 114605229.
* D-Ribitol 5-phosphate <=> CDP-ribitol. CTP + D-Ribitol 5-phosphate <=> Diphosphate + CDP-ribitol (R02921, EC 2.7.7.40). Catalysed by D-ribitol-5-phosphate cytidylyltransferase: CRPPA (114607101).

## Modules complete in this genome
* Ascorbate biosynthesis, animals, glucose-1P => ascorbate (M00129)
* Glucuronate pathway (uronate pathway) (M00014)
